Solute transport > carrier-mediated transport > MFS superfamily > SP family > hexose transporter (SGB/GlcT)
Physcomitrium patens, MapMan bin assignment (MapMan store resource 542)

Identifier: 24.2.2.1.1
Parent bin: Solute transport > carrier-mediated transport > MFS superfamily > SP family

Genes assigned to this bin (5):
pp3c15_10670v3.1, pp3c18_17510v3.1, pp3c25_14870v3.1, pp3c5_28630v3.1, pp3c9_4110v3.1
